RNA biosynthesis > DNA-dependent RNA polymerase complexes > RNA polymerase II complex > subunit NRPB3
Physcomitrium patens, MapMan bin assignment (MapMan store resource 542)

Identifier: 15.1.2.3
Parent bin: RNA biosynthesis > DNA-dependent RNA polymerase complexes > RNA polymerase II complex

Genes assigned to this bin (2):
- pp3c14_9440v3.1
- pp3c5_19460v3.1
